One subsystem of ecModel (Yeast-Species-GEMs, ec_Saccharomyces_cerevisiae_GEM), a genome-scale metabolic model of Saccharomyces cerevisiae S288C: 66 reactions and 12 genes.

1. 2-oxo-4-methyl-3-carboxypentanoate decarboxylation (arm)
   (2S)-2-isopropyl-3-oxosuccinate + H+ -> pmet_r_0030  (mitochondrion)
   Genes: BAT1 or BAT2

2. 2-oxo-4-methyl-3-carboxypentanoate decarboxylation (No1)
   2.2474e-07 prot_P38891 [cytoplasm] + pmet_r_0030 [mitochondrion] -> 4-methyl-2-oxopentanoate [mitochondrion] + carbon dioxide [mitochondrion]
   Genes: BAT1

3. leucine transaminase (reversible) (arm)
   4-methyl-2-oxopentanoate + L-glutamate -> pmet_r_0700_REV  (mitochondrion)
   Genes: BAT1 or BAT2

4. leucine transaminase (reversible) (No1)
   2.584e-07 prot_P38891 [cytoplasm] + pmet_r_0700_REV [mitochondrion] -> 2-oxoglutarate [mitochondrion] + L-leucine [mitochondrion]
   Genes: BAT1

5. isoleucine transaminase (arm)
   2-oxoglutarate + L-isoleucine -> pmet_r_0664  (mitochondrion)
   Genes: BAT1 or BAT2

6. isoleucine transaminase (No1)
   2.584e-07 prot_P38891 [cytoplasm] + pmet_r_0664 [mitochondrion] -> (S)-3-methyl-2-oxopentanoate [mitochondrion] + L-glutamate [mitochondrion]
   Genes: BAT1

7. isoleucine transaminase (reversible) (arm)
   (S)-3-methyl-2-oxopentanoate + L-glutamate -> pmet_r_0664_REV  (mitochondrion)
   Genes: BAT1 or BAT2

8. isoleucine transaminase (reversible) (No1)
   2.584e-07 prot_P38891 [cytoplasm] + pmet_r_0664_REV [mitochondrion] -> 2-oxoglutarate [mitochondrion] + L-isoleucine [mitochondrion]
   Genes: BAT1

9. leucine transaminase (arm)
   2-oxoglutarate + L-leucine -> pmet_r_0700  (mitochondrion)
   Genes: BAT1 or BAT2

10. leucine transaminase (No1)
   3.0933e-07 prot_P38891 [cytoplasm] + pmet_r_0700 [mitochondrion] -> 4-methyl-2-oxopentanoate [mitochondrion] + L-glutamate [mitochondrion]
   Genes: BAT1

11. valine transaminase, mitochondiral (reversible) (arm)
   3-methyl-2-oxobutanoate + L-glutamate -> pmet_r_1088_REV  (mitochondrion)
   Genes: BAT1 or BAT2

12. valine transaminase, mitochondiral (reversible) (No1)
   2.584e-07 prot_P38891 [cytoplasm] + pmet_r_1088_REV [mitochondrion] -> 2-oxoglutarate [mitochondrion] + L-valine [mitochondrion]
   Genes: BAT1

13. valine transaminase, mitochondiral (arm)
   2-oxoglutarate + L-valine -> pmet_r_1088  (mitochondrion)
   Genes: BAT1 or BAT2

14. valine transaminase, mitochondiral (No1)
   2.2474e-07 prot_P38891 [cytoplasm] + pmet_r_1088 [mitochondrion] -> 3-methyl-2-oxobutanoate [mitochondrion] + L-glutamate [mitochondrion]
   Genes: BAT1

15. 2-isopropylmalate synthase (arm)
   3-methyl-2-oxobutanoate + acetyl-CoA + H2O -> pmet_r_0025  (mitochondrion)
   Genes: LEU4 or LEU9

16. 2-isopropylmalate synthase (No1)
   2.0143e-05 prot_P06208 [cytoplasm] + pmet_r_0025 [mitochondrion] -> 2-isopropylmalate [mitochondrion] + coenzyme A [mitochondrion] + H+ [mitochondrion]
   Genes: LEU4

17. 2-isopropylmalate synthase (No2)
   2.0143e-05 prot_Q12166 [cytoplasm] + pmet_r_0025 [mitochondrion] -> 2-isopropylmalate [mitochondrion] + coenzyme A [mitochondrion] + H+ [mitochondrion]
   Genes: LEU9

18. valine transaminase, mitochondiral (No2)
   2.2474e-07 prot_P47176 [cytoplasm] + pmet_r_1088 [mitochondrion] -> 3-methyl-2-oxobutanoate [mitochondrion] + L-glutamate [mitochondrion]
   Genes: BAT2

19. valine transaminase, mitochondiral (reversible) (No2)
   2.584e-07 prot_P47176 [cytoplasm] + pmet_r_1088_REV [mitochondrion] -> 2-oxoglutarate [mitochondrion] + L-valine [mitochondrion]
   Genes: BAT2

20. leucine transaminase (No2)
   3.0933e-07 prot_P47176 [cytoplasm] + pmet_r_0700 [mitochondrion] -> 4-methyl-2-oxopentanoate [mitochondrion] + L-glutamate [mitochondrion]
   Genes: BAT2

21. isoleucine transaminase (reversible) (No2)
   2.584e-07 prot_P47176 [cytoplasm] + pmet_r_0664_REV [mitochondrion] -> 2-oxoglutarate [mitochondrion] + L-isoleucine [mitochondrion]
   Genes: BAT2

22. isoleucine transaminase (No2)
   2.584e-07 prot_P47176 [cytoplasm] + pmet_r_0664 [mitochondrion] -> (S)-3-methyl-2-oxopentanoate [mitochondrion] + L-glutamate [mitochondrion]
   Genes: BAT2

23. leucine transaminase (reversible) (No2)
   2.584e-07 prot_P47176 [cytoplasm] + pmet_r_0700_REV [mitochondrion] -> 2-oxoglutarate [mitochondrion] + L-leucine [mitochondrion]
   Genes: BAT2

24. 2-oxo-4-methyl-3-carboxypentanoate decarboxylation (No2)
   2.2474e-07 prot_P47176 [cytoplasm] + pmet_r_0030 [mitochondrion] -> 4-methyl-2-oxopentanoate [mitochondrion] + carbon dioxide [mitochondrion]
   Genes: BAT2

25. acetolactate synthase (arm)
   H+ + 2 pyruvate -> pmet_r_0097  (mitochondrion)
   Genes: (ILV6 and ILV2) or ILV2

26. acetolactate synthase (No1)
   3.4507e-05 prot_P07342 [cytoplasm] + 3.4507e-05 prot_P25605 [cytoplasm] + pmet_r_0097 [mitochondrion] -> 2-acetyllactic acid [mitochondrion] + carbon dioxide [mitochondrion]
   Genes: ILV6 and ILV2

27. acetohydroxy acid isomeroreductase (No1)
   2-acetyllactic acid [mitochondrion] + H+ [mitochondrion] + NADPH [mitochondrion] + 0.00039683 prot_P06168 [cytoplasm] -> (R)-2,3-dihydroxy-3-methylbutanoate [mitochondrion] + NADP(+) [mitochondrion]
   Genes: ILV5

28. dihydroxy-acid dehydratase (2,3-dihydroxy-3-methylbutanoate) (No1)
   (R)-2,3-dihydroxy-3-methylbutanoate [mitochondrion] + 1.1111e-05 prot_P39522 [cytoplasm] -> 3-methyl-2-oxobutanoate [mitochondrion] + H2O [mitochondrion]
   Genes: ILV3

29. acetolactate synthase (No2)
   3.4507e-05 prot_P07342 [cytoplasm] + pmet_r_0097 [mitochondrion] -> 2-acetyllactic acid [mitochondrion] + carbon dioxide [mitochondrion]
   Genes: ILV2

30. L-serine deaminase (No1)
   L-serine + 6.9444e-05 prot_P25379 -> ammonium + pyruvate  (cytoplasm)
   Genes: CHA1

31. L-threonine deaminase (No1)
   L-threonine + 2.6455e-05 prot_P25379 -> 2-oxobutanoate + ammonium  (cytoplasm)
   Genes: CHA1

32. L-threonine deaminase (No1)
   L-threonine [mitochondrion] + 9.6787e-07 prot_P00927 [cytoplasm] -> 2-oxobutanoate [mitochondrion] + ammonium [mitochondrion]
   Genes: ILV1

33. 2-aceto-2-hydroxybutanoate synthase (arm)
   2-oxobutanoate + H+ + pyruvate -> pmet_r_0016  (mitochondrion)
   Genes: (ILV6 and ILV2) or ILV2

34. 2-aceto-2-hydroxybutanoate synthase (No1)
   pmet_r_0016 [mitochondrion] + 1.7253e-05 prot_P07342 [cytoplasm] + 1.7253e-05 prot_P25605 [cytoplasm] -> (S)-2-acetyl-2-hydroxybutanoate [mitochondrion] + carbon dioxide [mitochondrion]
   Genes: ILV6 and ILV2

35. ketol-acid reductoisomerase (2-aceto-2-hydroxybutanoate) (No1)
   (S)-2-acetyl-2-hydroxybutanoate [mitochondrion] + H+ [mitochondrion] + NADPH [mitochondrion] + 0.00039683 prot_P06168 [cytoplasm] -> (2R,3R)-2,3-dihydroxy-3-methylpentanoate [mitochondrion] + NADP(+) [mitochondrion]
   Genes: ILV5

36. dihydroxy-acid dehydratase (2,3-dihydroxy-3-methylpentanoate) (No1)
   (2R,3R)-2,3-dihydroxy-3-methylpentanoate [mitochondrion] + 1.1111e-05 prot_P39522 [cytoplasm] -> (S)-3-methyl-2-oxopentanoate [mitochondrion] + H2O [mitochondrion]
   Genes: ILV3

37. 2-aceto-2-hydroxybutanoate synthase (No2)
   pmet_r_0016 [mitochondrion] + 1.7253e-05 prot_P07342 [cytoplasm] -> (S)-2-acetyl-2-hydroxybutanoate [mitochondrion] + carbon dioxide [mitochondrion]
   Genes: ILV2

38. 2-isopropylmalate hydratase (No1)
   2-isopropylmaleic acid + H2O + 2.9965e-05 prot_P07264 -> 2-isopropylmalate  (cytoplasm)
   Genes: LEU1

39. 2-isopropylmalate hydratase (reversible) (No1)
   2-isopropylmalate + 2.9965e-05 prot_P07264 -> 2-isopropylmaleic acid + H2O  (cytoplasm)
   Genes: LEU1

40. 3-isopropylmalate dehydratase (reversible) (No1)
   2-isopropylmaleic acid + H2O + 2.9965e-05 prot_P07264 -> (2R,3S)-3-isopropylmalate  (cytoplasm)
   Genes: LEU1

41. 3-isopropylmalate dehydratase (No1)
   (2R,3S)-3-isopropylmalate + 2.9965e-05 prot_P07264 -> 2-isopropylmaleic acid + H2O  (cytoplasm)
   Genes: LEU1

42. 3-isopropylmalate dehydrogenase (No1)
   (2R,3S)-3-isopropylmalate + NAD + 3.0694e-05 prot_P04173 -> (2S)-2-isopropyl-3-oxosuccinate + H+ + NADH  (cytoplasm)
   Genes: LEU2

43. 2-oxo-4-methyl-3-carboxypentanoate decarboxylation (arm)
   (2S)-2-isopropyl-3-oxosuccinate + H+ -> pmet_r_0029  (cytoplasm)
   Genes: BAT1 or BAT2

44. 2-oxo-4-methyl-3-carboxypentanoate decarboxylation (No1)
   2.2474e-07 prot_P38891 + pmet_r_0029 -> 4-methyl-2-oxopentanoate + carbon dioxide  (cytoplasm)
   Genes: BAT1

45. leucine transaminase (reversible) (arm)
   4-methyl-2-oxopentanoate + L-glutamate -> pmet_r_0699_REV  (cytoplasm)
   Genes: BAT1 or BAT2

46. leucine transaminase (reversible) (No1)
   2.584e-07 prot_P38891 + pmet_r_0699_REV -> 2-oxoglutarate + L-leucine  (cytoplasm)
   Genes: BAT1

47. isoleucine transaminase (arm)
   2-oxoglutarate + L-isoleucine -> pmet_r_0663  (cytoplasm)
   Genes: BAT1 or BAT2

48. isoleucine transaminase (No1)
   2.584e-07 prot_P38891 + pmet_r_0663 -> (S)-3-methyl-2-oxopentanoate + L-glutamate  (cytoplasm)
   Genes: BAT1

49. isoleucine transaminase (reversible) (arm)
   (S)-3-methyl-2-oxopentanoate + L-glutamate -> pmet_r_0663_REV  (cytoplasm)
   Genes: BAT1 or BAT2

50. isoleucine transaminase (reversible) (No1)
   2.584e-07 prot_P38891 + pmet_r_0663_REV -> 2-oxoglutarate + L-isoleucine  (cytoplasm)
   Genes: BAT1

51. leucine transaminase (arm)
   2-oxoglutarate + L-leucine -> pmet_r_0699  (cytoplasm)
   Genes: BAT1 or BAT2

52. leucine transaminase (No1)
   3.0933e-07 prot_P38891 + pmet_r_0699 -> 4-methyl-2-oxopentanoate + L-glutamate  (cytoplasm)
   Genes: BAT1

53. valine transaminase (reversible) (arm)
   3-methyl-2-oxobutanoate + L-glutamate -> pmet_r_1087_REV  (cytoplasm)
   Genes: BAT1 or BAT2

54. valine transaminase (reversible) (No1)
   2.584e-07 prot_P38891 + pmet_r_1087_REV -> 2-oxoglutarate + L-valine  (cytoplasm)
   Genes: BAT1

55. valine transaminase (arm)
   2-oxoglutarate + L-valine -> pmet_r_1087  (cytoplasm)
   Genes: BAT1 or BAT2

56. valine transaminase (No1)
   2.2474e-07 prot_P38891 + pmet_r_1087 -> 3-methyl-2-oxobutanoate + L-glutamate  (cytoplasm)
   Genes: BAT1

57. 2-isopropylmalate synthase (arm)
   3-methyl-2-oxobutanoate + acetyl-CoA + H2O -> pmet_r_0024  (cytoplasm)
   Genes: LEU4 or LEU9

58. 2-isopropylmalate synthase (No1)
   pmet_r_0024 + 2.0143e-05 prot_P06208 -> 2-isopropylmalate + coenzyme A + H+  (cytoplasm)
   Genes: LEU4

59. 2-isopropylmalate synthase (No2)
   pmet_r_0024 + 2.0143e-05 prot_Q12166 -> 2-isopropylmalate + coenzyme A + H+  (cytoplasm)
   Genes: LEU9

60. valine transaminase (No2)
   2.2474e-07 prot_P47176 + pmet_r_1087 -> 3-methyl-2-oxobutanoate + L-glutamate  (cytoplasm)
   Genes: BAT2

61. valine transaminase (reversible) (No2)
   2.584e-07 prot_P47176 + pmet_r_1087_REV -> 2-oxoglutarate + L-valine  (cytoplasm)
   Genes: BAT2

62. leucine transaminase (No2)
   3.0933e-07 prot_P47176 + pmet_r_0699 -> 4-methyl-2-oxopentanoate + L-glutamate  (cytoplasm)
   Genes: BAT2

63. isoleucine transaminase (reversible) (No2)
   2.584e-07 prot_P47176 + pmet_r_0663_REV -> 2-oxoglutarate + L-isoleucine  (cytoplasm)
   Genes: BAT2

64. isoleucine transaminase (No2)
   2.584e-07 prot_P47176 + pmet_r_0663 -> (S)-3-methyl-2-oxopentanoate + L-glutamate  (cytoplasm)
   Genes: BAT2

65. leucine transaminase (reversible) (No2)
   2.584e-07 prot_P47176 + pmet_r_0699_REV -> 2-oxoglutarate + L-leucine  (cytoplasm)
   Genes: BAT2

66. 2-oxo-4-methyl-3-carboxypentanoate decarboxylation (No2)
   2.2474e-07 prot_P47176 + pmet_r_0029 -> 4-methyl-2-oxopentanoate + carbon dioxide  (cytoplasm)
   Genes: BAT2

Subsystem: Valine, leucine and isoleucine biosynthesis